Organism: Rattus norvegicus (translated from human by orthology)
Modification: phosphorylation

Substrates and sites (the sources may list a subunit or partner of the modifying enzyme):
1. Adam17: Thr735 [PhosphoSite, SIGNOR, dbPTM, phosphoELM; PMID 20188673, 12058067]
2. Ago2: Ser388 [PhosphoSite]
3. Aimp2: Ser156 [PhosphoSite]
4. Akt1: Thr308 [PhosphoSite]; Ser473 [PhosphoSite]
5. Akt2: Ser474 [SIGNOR; PMID 12181443]
6. Aqp2: Ser261 [PhosphoSite]
7. Ar: Ser633 [HPRD, NCI-PID, PhosphoSite, RLIMS-P, Sparser, phosphoELM; PMID 16282370, 21820033, 24424504]
8. Ass1: Thr219 [PhosphoSite]
9. Atf2: Thr51 [BEL-Large-Corpus, HPRD, KEA, NCI-PID, PhosphoNetworks, PhosphoSite, Reactome, SIGNOR, dbPTM, phosphoELM; PMID 12110590, 18669648, 18767875, 19413330, 19651622, 20068231, 7535770, 10777545, 12788955, 17081983, 7737129, 10085140, 10903740, 11566021, 15212693, 15304344, 17079470, 17258390, 19647037, 7737130, 7839144, 19690332, 9430721]; Thr53 [HPRD, KEA, NCI-PID, PhosphoNetworks, PhosphoSite, Reactome, SIGNOR, phosphoELM; PMID 12110590, 18669648, 18767875, 19413330, 19651622, 20068231, 7535770, 11896587, 11971971, 17081983, 602896, 7737129, 10085140, 10777545, 10903740, 11566021, 15304344, 17079470, 17258390, 7737130, 7839144]; Ser72 [SIGNOR; PMID 10085140]
10. Atg5: Thr75 [PhosphoSite, RLIMS-P, Sparser; PMID 23235332, 25484070]
11. Bace1: Ser83 [PhosphoSite]
12. Bad: Ser113 [KEA; PMID 10521512, 10837486, 10880354, 12897128, 15037618, 15226424, 15972258, 16403219, 9381178]
13. Bcl2: Ser84 [HPRD, PhosphoSite, SIGNOR, Sparser, phosphoELM; PMID 19336399, 29050237]
14. Bcl2l1: Ser62 [PhosphoSite, REACH, phosphoELM; PMID 27398719, 28481930, 33498615]
15. Bcl2l11: Ser65 [KEA, SIGNOR; PMID 17570479, 15486195]; Ser69 [KEA, SIGNOR; PMID 17570479, 15486195]
16. Bmf: Thr72 [PhosphoSite]; Ser74 [PhosphoSite]; Ser77 [PhosphoSite]
17. Btg2: Ser149 [PhosphoSite, dbPTM; PMID 15788397]
18. Casp3: Ser150 [KEA, PhosphoSite, SIGNOR, phosphoELM; PMID 14970175]
19. Casp8: Ser349 [KEA, PhosphoSite, SIGNOR, phosphoELM; PMID 14970175]
20. Cdx2: Ser280 [HPRD, KEA, PhosphoSite, SIGNOR; PMID 16027724]
21. Cebpb: Thr189 [PhosphoSite]
22. Creb1: Ser133 [KEA; PMID 11018520, 11160957, 11175347, 11698596, 11909979, 11969286, 12235136, 12356771, 15733869, 7958915, 8688081, 8887554, 9528766, 9687510, 9829964]
23. Cryab: Ser59 [HPRD, PhosphoSite, phosphoELM]
24. Drosha: Ser293 [PhosphoSite]
25. Eef2k: Ser395 [HPRD, KEA, PhosphoSite, SIGNOR, phosphoELM; PMID 12171600, 14709557]
26. Egfr: Thr694 [HPRD, PhosphoSite, phosphoELM]
27. Eif2s1: Ser52 [HPRD, PhosphoSite, phosphoELM]
28. Eif4ebp1: Thr35 [KEA; PMID 11691836]; Thr36 [HPRD, KEA, PhosphoSite, SIGNOR, phosphoELM; PMID 11777913, 18669648, 19413330, 19651622, 19664995, 20068231, 10364159, 10405182, 10779345, 10942774, 11691836, 12370290, 12665511, 9092573, 9405468, 9465032]; Thr44 [KEA; PMID 11691836, 17043358]; Thr45 [HPRD, KEA, PhosphoSite, SIGNOR, phosphoELM; PMID 11777913, 18669648, 19413330, 19651622, 19664995, 20068231, 10364159, 10405182, 10779345, 10942774, 11691836, 12370290, 12665511, 9092573, 9405468, 9465032]; Ser64 [HPRD, KEA, PhosphoSite, SIGNOR, phosphoELM; PMID 11777913, 17287340, 18669648, 18767875, 19651622, 19664995, 20068231, 10942774, 11691836, 12105188, 12912989, 17081983, 8083223, 9092573, 9405468]
29. Elavl1: Ser88 [PhosphoSite]; Thr118 [PhosphoSite, SIGNOR; PMID 19528229]
30. Elk1: Ser382 [BEL-Large-Corpus, HPRD, KEA, PhosphoNetworks, PhosphoSite, SIGNOR, phosphoELM; PMID 11145955, 11309409, 12665513, 12947314, 15782123, 17570479, 8262053, 8548291, 8887554, 9130707, 15212693, 20727996]
31. Eps15: Ser797 [HPRD, PhosphoSite, SIGNOR, phosphoELM; PMID 24269888]
32. Esr1: Ser123 [HPRD, PhosphoNetworks, PhosphoSite, SIGNOR, phosphoELM; PMID 15879307]
33. Etv6: Ser22 [HPRD, PhosphoSite, phosphoELM]; Ser258 [PhosphoSite, dbPTM, phosphoELM; PMID 12435397]
34. Ezh2: Thr367 [PhosphoSite, SIGNOR, Sparser; PMID 27494834, 28067271, 30022044]
35. Foxo1: Ser281 [PhosphoSite]; Ser295 [PhosphoSite]; Ser323 [PhosphoSite]
36. Foxo3: Ser7 [HPRD, PhosphoSite, SIGNOR, Sparser; PMID 22128155, 27532863]; Ser12 [HPRD, PhosphoSite]; Ser293 [PhosphoSite]
37. Gata2: Ser192 [PhosphoSite]
38. Gja1: Ser279 [HPRD, PhosphoSite, phosphoELM]; Ser282 [HPRD, PhosphoSite, phosphoELM]
39. Gsk3b: Ser389 [PhosphoSite, SIGNOR; PMID 17726008, 18451303]
40. H3-3b: Ser29 [KEA; PMID 11278789, 12917630]
41. Hnrnph1: Ser104 [PhosphoSite]
42. Hnrnph2: Ser104 [PhosphoSite]
43. Hsf1: Ser303 [KEA, PhosphoSite; PMID 17570479]; Ser307 [KEA, PhosphoSite; PMID 17570479]; Ser326 [PhosphoSite]
44. Hspa5: Thr648 [PhosphoSite]
45. Isl1: Ser269 [PhosphoSite]
46. Iws1: Ser183 [PhosphoSite]; Ser185 [PhosphoSite]
47. Kars1: Ser49 [PhosphoSite]
48. Kcnb1: Ser799 [PhosphoSite]; Ser804 [PhosphoSite]
49. Kcnd2: Thr607 [PhosphoSite]
50. Khdrbs1: Ser58 [HPRD, KEA, PhosphoNetworks, PhosphoSite, phosphoELM; PMID 12478298]; Thr84 [HPRD, KEA, PhosphoNetworks, PhosphoSite, phosphoELM; PMID 12478298, 17570479]
51. Krt8: Ser104 [HPRD, PhosphoSite, phosphoELM]; Ser432 [PhosphoNetworks, PhosphoSite]
52. Mafa: Ser14 [HPRD, KEA, PhosphoSite; PMID 11416124]; Thr57 [PhosphoSite]
53. Map4: Ser668 [PhosphoSite]; Ser761 [PhosphoSite]
54. Mapk14: Thr180 [PhosphoSite, REACH, Sparser; PMID 9043657]; Tyr182 [PhosphoSite, REACH, RLIMS-P, Sparser; PMID 26987986, 29229647, 9043657]
55. Mapkapk2: Ser16 [SIGNOR; PMID 8846784]; Thr208 [HPRD, KEA, PhosphoNetworks, PhosphoSite, RLIMS-P, Reactome, SIGNOR, dbPTM, phosphoELM; PMID 18669648, 7592979, 8846784, 14499342, 27898710]; Thr320 [HPRD, KEA, PhosphoNetworks, PhosphoSite, Reactome, SIGNOR, dbPTM, phosphoELM; PMID 7592979, 8846784, 16456544, 14499342]
56. Max: Ser40 [KEA; PMID 7479834]; Ser49 [HPRD, KEA; PMID 7479834]; Ser135 [HPRD, KEA; PMID 11535131, 18452278, 19651622, 7479834]; Ser144 [HPRD, KEA, PhosphoSite; PMID 11535131, 18452278, 19651622, 7479834]
57. Mdm4: Ser314 [PhosphoSite]
58. Mef2a: Ser98 [HPRD, PhosphoNetworks, PhosphoSite, phosphoELM]; Thr108 [HPRD, PhosphoNetworks, PhosphoSite, phosphoELM]; Ser192 [PhosphoNetworks, PhosphoSite]; Ser255 [PhosphoNetworks, dbPTM; PMID 12586839, 18669648]; Ser482 [PhosphoSite]
59. Mef2d: Ser121 [PhosphoSite]
60. Mknk2: Thr244 [KEA; PMID 17570479, 9155017]; Thr249 [KEA; PMID 17570479, 9155017]; Thr379 [KEA; PMID 9155017]
61. Mrtfa: Thr488 [PhosphoSite]; Ser492 [PhosphoSite]
62. Mylk: Ser943 [PhosphoSite]
63. NP+001101811: Ser757 [PhosphoSite]
64. NP+001178533: Ser2540 [PhosphoSite]
65. Ncf1: Ser346 [KEA, PhosphoNetworks, PhosphoSite, Reactome, phosphoELM; PMID 15629715, 17570479, 7520867, 8089108, 8626435, 94375440]; Ser349 [KEA, PhosphoNetworks, PhosphoSite, phosphoELM; PMID 11485312, 11535139, 15629715, 17570479, 8089108, 8626435]
66. Nfatc4: Ser168 [HPRD, KEA, PhosphoNetworks, PhosphoSite, SIGNOR, dbPTM, phosphoELM; PMID 11997522, 18347059]; Ser170 [HPRD, KEA, PhosphoSite, SIGNOR, dbPTM, phosphoELM; PMID 11997522, 18347059]; Ser232 [HPRD, PhosphoSite, phosphoELM]
67. Noxa1: Ser284 [PhosphoSite, phosphoELM]
68. Nr3c1: Ser155 [PhosphoSite]; Ser224 [KEA, PhosphoSite; PMID 17570479]; Ser232 [HPRD, KEA, NCI-PID, PhosphoSite, SIGNOR, phosphoELM; PMID 17570479, 15817653, 20660302]; Ser246 [HPRD, KEA, PhosphoSite, phosphoELM; PMID 17570479]
69. Pdx1: Ser61 [PhosphoSite]; Ser66 [PhosphoSite]
70. Pgrmc1: Ser181 [PhosphoSite]
71. Pip4k2b: Ser326 [HPRD, KEA, PhosphoSite, SIGNOR, phosphoELM; PMID 16949365]
72. Pla2g4a: Ser505 [HPRD, KEA, PhosphoSite, Reactome, SIGNOR, phosphoELM; PMID 10978317, 20068231, 8636128, 9468497, 8910365]
73. Psmd1: Thr273 [KEA, PhosphoSite; PMID 17570479]
74. Ptpn7: Thr66 [HPRD, KEA, PhosphoSite, SIGNOR; PMID 10206983, 18088087]; Ser93 [HPRD, KEA, PhosphoSite, SIGNOR; PMID 10206983, 10559944]; Ser134 [KEA; PMID 10206983]
75. Q3B8P7: Ser106 [PhosphoSite]
76. Q6LED0: Ser11 [SIGNOR; PMID 20626350]
77. Rb1: Ser242 [KEA, PhosphoSite; PMID 17570479]; Thr245 [KEA, PhosphoSite; PMID 17570479]; Ser569 [HPRD, PhosphoSite, SIGNOR; PMID 20871633]; Ser830 [PhosphoSite]
78. Rbm17: Thr71 [PhosphoSite]; Ser222 [PhosphoSite]
79. Rbsn: Ser214 [HPRD, KEA, PhosphoSite, SIGNOR, Sparser, phosphoELM; PMID 16138080, 20068231]
80. Rcan1: Ser93 [PhosphoSite]; Ser108 [KEA, PhosphoSite; PMID 17570479]; Ser112 [KEA, PhosphoSite; PMID 17570479]
81. Rela: Ser535 [BEL-Large-Corpus, KEA; PMID 10521409, 12767944, 12842894, 15128824, 15485852, 15489227, 15849198, 15212693]
82. Rps27: Ser27 [HPRD, PhosphoSite]
83. Rps27l: Ser27 [HPRD, PhosphoSite]
84. Rps6ka4: Ser343 [HPRD, KEA, PhosphoNetworks, PhosphoSite, SIGNOR, phosphoELM; PMID 10806207, 18691976, 19651622, 20068231, 17570479]; Ser347 [HPRD, KEA, PhosphoNetworks, PhosphoSite, SIGNOR, phosphoELM; PMID 10806207, 16964243, 18691976, 19651622, 20068231, 17570479]
85. Rps6ka5: Ser329 [HPRD, KEA, PhosphoSite, Reactome, SIGNOR, phosphoELM; PMID 11994045, 19651622, 20068231, 14578350, 15302935, 15568999, 15684425]
86. Scn8a: Ser553 [PhosphoSite]
87. Shc1: Ser36 [PhosphoSite]
88. Slc6a4: Thr616 [PhosphoSite, phosphoELM]
89. Slc9a1: Thr722 [SIGNOR; PMID 11604491]; Ser727 [HPRD, KEA, NCI-PID, PhosphoNetworks, PhosphoSite, SIGNOR, phosphoELM; PMID 11604491, 18669648, 20068231, 9776729]; Ser730 [HPRD, KEA, NCI-PID, PhosphoNetworks, PhosphoSite, SIGNOR, phosphoELM; PMID 11604491, 18669648, 20068231, 18701649, 9776729]; Ser733 [HPRD, KEA, NCI-PID, PhosphoSite, SIGNOR, phosphoELM; PMID 11604491, 18669648, 20068231, 18701649, 9776729]
90. Smad3: Ser204 [SIGNOR; PMID 15520018]; Ser208 [HPRD, KEA, PhosphoSite, SIGNOR, phosphoELM; PMID 14512875, 10197981, 15241418, 15520018, 16156666]; Ser213 [HPRD, KEA, PhosphoSite, phosphoELM; PMID 14512875, 10197981, 15241418, 15520018]
91. Snx27: Ser49 [PhosphoSite, SIGNOR; PMID 33605979]
92. Sox9: Ser211 [PhosphoSite]
93. Srebf1: Ser39 [PhosphoSite]
94. Stat1: Ser727 [HPRD, NCI-PID, PhosphoSite, RLIMS-P, SIGNOR, dbPTM, phosphoELM; PMID 10201984, 17502367, 25950470, 15322115, 17897103, 18669648, 18691976, 19690332, 7543024]
95. Stat3: Ser727 [HPRD, KEA, NCI-PID, PhosphoSite, REACH, SIGNOR, phosphoELM; PMID 17570479, 10201984, 17502367, 18691976, 33809036]
96. Tab3: Ser60 [PhosphoSite]
97. Tp53: Ser15 [HPRD, PhosphoSite, SIGNOR, phosphoELM; PMID 10581258, 10781582, 11258706]; Ser390 [HPRD, KEA, NCI-PID, PhosphoSite, SIGNOR, phosphoELM; PMID 10348343, 10747897, 10884347, 19413330, 1088347, 16083285, 16552184, 9315650, 10212189]
98. Tp63: Ser66 [PhosphoSite]; Ser68 [PhosphoSite]; Ser301 [PhosphoSite]; Ser310 [SIGNOR; PMID 30301786]; Ser361 [PhosphoSite]
99. Twist1: Ser68 [PhosphoSite, SIGNOR; PMID 21502402]
100. Txnip: Ser361 [PhosphoSite]

Enzyme: A6JJR8